Murein Recycling in Aidingimonas halophila DSM 19219
Subsystem of EMBL GEMs Aidingimonas halophila DSM 19219, a genome-scale metabolic model of Aidingimonas halophila DSM 19219. It holds 29 reactions and 23 genes.
The model file names no subsystems; reactions are grouped by the subsystem or pathway that their identifiers have in BiGG, VMH, KEGG or MetaCyc, so a group may be only a fragment of its pathway.

reaction | equation | compartment | EC | gene rule | PMID
ALAALAD: D-alanine-D-alanine dipeptidase | D-Alanyl-D-alanine + H2O -> 2 D-Alanine | cytosol | 3.4.13.22 | WP_092568608.1 | -
LALGP: L-alanyl-gamma-L-glutamate peptidase | L-alanine-L-glutamate + H2O -> L-Alanine + L-Glutamate | cytosol | 3.4.13.18 | WP_092569066.1 | -
MDDEP3pp: Murein D,D-endopeptidase (murein5px4p) (periplasm) | H2O + Two disacharide linked murein units, pentapeptide crosslinked tetrapeptide (A2pm->D-ala) (middle of chain) -> Two linked disacharide pentapeptide and tetrapeptide murein units (uncrosslinked, middle of chain) | periplasm | - | WP_092569083.1 | -
MDDEP4pp: Murein D,D-endopeptidase (murein4px4px4p) (periplasm) | H2O + Three disacharide linked murein units (tetrapeptide crosslinked tetrapeptide (A2pm->D-ala) & tetrapeptide corsslinked tetrapeptide (A2pm->D-ala)) (middle of chain) -> Three disacharide linked murein units (tetrapeptide crosslinked tetrapeptide (A2pm->D-ala), one uncrosslinked tetrapaptide) (middle of chain) | periplasm | - | WP_092569083.1 | -
MLTGY4pp: Murein lytic transglycosylase (murein4px4p4p) (periplasm) | Three disacharide linked murein units (tetrapeptide crosslinked tetrapeptide (A2pm->D-ala), one uncrosslinked tetrapaptide) (middle of chain) -> N-Acetyl-D-glucosamine(anhydrous)N-Acetylmuramyl-tetrapeptide + Two disacharide linked murein units, tetrapeptide corsslinked tetrapeptide (A2pm->D-ala) (middle of chain) | periplasm | - | WP_092568310.1 or WP_092569655.1 or WP_092569959.1 or WP_092571178.1 | -
AGM4PApp: N-Acetyl-D-glucosamine(anhydrous)N-Acetylmuramyl-tetrapeptide amidase (periplasm) | N-Acetyl-D-glucosamine(anhydrous)N-Acetylmuramyl-tetrapeptide + H2O -> L-alanine-D-glutamate-meso-2,6-diaminoheptanedioate-D-alanine + N-Acetyl-D-glucosamine(anhydrous)N-Acetylmuramic acid | periplasm | - | WP_092567682.1 | -
4PEPTabcpp: Tetrapeptide (LalaDgluMdapDala) transport via ABC system (periplasm) | ATP [cytosol] + H2O [cytosol] + L-alanine-D-glutamate-meso-2,6-diaminoheptanedioate-D-alanine [periplasm] -> L-alanine-D-glutamate-meso-2,6-diaminoheptanedioate-D-alanine [cytosol] + ADP [cytosol] + H+ [cytosol] + Phosphate [cytosol] | several | - | WP_092569773.1 and WP_092569775.1 and WP_092570803.1 and WP_092570806.1 and WP_092570808.1 | -
UM4PL: UDP-N-acetylmuramate:L-alanyl-gamma-D-glutamyl-meso-diaminopimelate-D-alanine ligase | L-alanine-D-glutamate-meso-2,6-diaminoheptanedioate-D-alanine + ATP + UDP-N-acetylmuramate -> ADP + H+ + Phosphate + UDP-N-acetylmuramoyl-L-alanyl-D-gamma-glutamyl-meso-2,6-diaminopimelate-D-alanine | cytosol | - | WP_092569957.1 | -
UM4PCP: UDP-N-acetylmuramoyl-L-alanyl-D-gamma-glutamyl-meso-2,6-diaminopimelate-D-alanine L,D-carboxypeptidase | H2O + UDP-N-acetylmuramoyl-L-alanyl-D-gamma-glutamyl-meso-2,6-diaminopimelate-D-alanine -> D-Alanine + UDP-N-acetylmuramoyl-L-alanyl-D-gamma-glutamyl-meso-2,6-diaminopimelate | cytosol | - | - | -
AGMt2pp: GlcNAc-anhMurNAc transport in via proton symport (periplasm) | N-Acetyl-D-glucosamine(anhydrous)N-Acetylmuramic acid [periplasm] + H+ [periplasm] -> N-Acetyl-D-glucosamine(anhydrous)N-Acetylmuramic acid [cytosol] + H+ [cytosol] | several | - | WP_092567494.1 | -
AGMH: N-Acetyl-D-glucosamine(anhydrous)N-Acetylmuramyl beta -1,4-N-acetylglucosaminidase | N-Acetyl-D-glucosamine(anhydrous)N-Acetylmuramic acid + H2O -> N-Acetyl-D-glucosamine + 1,6-anhydrous-N-Acetylmuramate | cytosol | - | WP_092569505.1 | -
ACGAMK: N-acetylglucosamine kinase | N-Acetyl-D-glucosamine + ATP -> N-Acetyl-D-glucosamine 6-phosphate + ADP + H+ | cytosol | 2.7.1.59 | - | -
ANHMK: 1,6-anhydrous-N-Acetylmuramate kinase | 1,6-anhydrous-N-Acetylmuramate + ATP + H2O -> N-acetylmuramate 6-phosphate + ADP + H+ | cytosol | - | WP_092569001.1 | -
AGM4Pt2pp: GlcNAc-anhMurNAc tetrapeptide transport in via proton symport (periplasm) | N-Acetyl-D-glucosamine(anhydrous)N-Acetylmuramyl-tetrapeptide [periplasm] + H+ [periplasm] -> N-Acetyl-D-glucosamine(anhydrous)N-Acetylmuramyl-tetrapeptide [cytosol] + H+ [cytosol] | several | - | WP_092567494.1 | -
AGM4PA: N-Acetyl-D-glucosamine(anhydrous)N-Acetylmuramyl-tetrapeptide amidase | N-Acetyl-D-glucosamine(anhydrous)N-Acetylmuramyl-tetrapeptide + H2O -> L-alanine-D-glutamate-meso-2,6-diaminoheptanedioate-D-alanine + N-Acetyl-D-glucosamine(anhydrous)N-Acetylmuramic acid | cytosol | - | WP_092568292.1 | -
AGM4PH: N-Acetyl-D-glucosamine(anhydrous)N-Acetylmuramyl-tetrapeptide beta -1,4-N-acetylglucosaminidase | N-Acetyl-D-glucosamine(anhydrous)N-Acetylmuramyl-tetrapeptide + H2O -> N-Acetyl-D-glucosamine + 1,6-anhydrous-N-Acetylmuramyl-tetrapeptide | cytosol | - | WP_092569505.1 | -
AM4PA: Anhydrous-N-Acetylmuramyl-tetrapeptide amidase | 1,6-anhydrous-N-Acetylmuramyl-tetrapeptide + H2O -> L-alanine-D-glutamate-meso-2,6-diaminoheptanedioate-D-alanine + 1,6-anhydrous-N-Acetylmuramate | cytosol | - | WP_092568292.1 | -
MDDEP1pp: Murein D,D-endopeptidase (murein4px4p) (periplasm) | H2O + Two disacharide linked murein units, tetrapeptide corsslinked tetrapeptide (A2pm->D-ala) (middle of chain) -> Two linked disacharide tetrapeptide murein units (uncrosslinked, middle of chain) | periplasm | - | WP_092569083.1 | -
MLTGY1pp: Murein lytic transglycosylase (murein4p4p) (periplasm) | Two linked disacharide tetrapeptide murein units (uncrosslinked, middle of chain) -> 2 N-Acetyl-D-glucosamine(anhydrous)N-Acetylmuramyl-tetrapeptide | periplasm | - | WP_092568310.1 or WP_092569655.1 or WP_092569959.1 or WP_092571178.1 | -
MLDEP2pp: Murein L,D-endopeptidase (murein5px3p) (periplasm) | H2O + Two disacharide linked murein units, pentapeptide corsslinked tripeptide (A2pm->A2pm) (middle of chain) -> Two linked disacharide pentapeptide and tripeptide murein units (uncrosslinked, middle of chain) | periplasm | - | WP_092567558.1 or WP_092568302.1 or WP_092568604.1 or WP_092569029.1 or WP_092572027.1 | -
MLTGY2pp: Murein lytic transglycosylase (murein4p3p) (periplasm) | Two linked disacharide tetrapeptide and tripeptide murein units (uncrosslinked, middle of chain) -> N-Acetyl-D-glucosamine(anhydrous)N-Acetylmuramyl-tripeptide + N-Acetyl-D-glucosamine(anhydrous)N-Acetylmuramyl-tetrapeptide | periplasm | - | WP_092568310.1 or WP_092569655.1 or WP_092569959.1 or WP_092571178.1 | -
AGM3PApp: N-Acetyl-D-glucosamine(anhydrous)N-Acetylmuramyl-tripeptide amidase (periplasm) | N-Acetyl-D-glucosamine(anhydrous)N-Acetylmuramyl-tripeptide + H2O -> L-alanine-D-glutamate-meso-2,6-diaminoheptanedioate + N-Acetyl-D-glucosamine(anhydrous)N-Acetylmuramic acid | periplasm | - | WP_092567682.1 | -
3PEPTabcpp: Tripeptide (LalaDgluMdap) transport via ABC system (periplasm) | ATP [cytosol] + H2O [cytosol] + L-alanine-D-glutamate-meso-2,6-diaminoheptanedioate [periplasm] -> L-alanine-D-glutamate-meso-2,6-diaminoheptanedioate [cytosol] + ADP [cytosol] + H+ [cytosol] + Phosphate [cytosol] | several | - | WP_092569773.1 and WP_092569775.1 and WP_092570803.1 and WP_092570806.1 and WP_092570808.1 | -
UM3PL: UDP-N-acetylmuramate:L-alanyl-gamma-D-glutamyl-meso-diaminopimelate ligase | L-alanine-D-glutamate-meso-2,6-diaminoheptanedioate + ATP + UDP-N-acetylmuramate -> ADP + H+ + Phosphate + UDP-N-acetylmuramoyl-L-alanyl-D-gamma-glutamyl-meso-2,6-diaminopimelate | cytosol | - | WP_092569957.1 | -
AGM3Pt2pp: GlcNAc-anhMurNAc tripeptide transport in via proton symport (periplasm) | N-Acetyl-D-glucosamine(anhydrous)N-Acetylmuramyl-tripeptide [periplasm] + H+ [periplasm] -> N-Acetyl-D-glucosamine(anhydrous)N-Acetylmuramyl-tripeptide [cytosol] + H+ [cytosol] | several | - | WP_092567494.1 | -
AGM3PA: N-Acetyl-D-glucosamine(anhydrous)N-Acetylmuramyl-tripeptide amidase | N-Acetyl-D-glucosamine(anhydrous)N-Acetylmuramyl-tripeptide + H2O -> L-alanine-D-glutamate-meso-2,6-diaminoheptanedioate + N-Acetyl-D-glucosamine(anhydrous)N-Acetylmuramic acid | cytosol | - | WP_092568292.1 | -
AGM3PH: N-Acetyl-D-glucosamine(anhydrous)N-Acetylmuramyl-tripeptide beta -1,4-N-acetylglucosaminidase | N-Acetyl-D-glucosamine(anhydrous)N-Acetylmuramyl-tripeptide + H2O -> N-Acetyl-D-glucosamine + 1,6-anhydrous-N-Acetylmuramyl-tripeptide | cytosol | - | WP_092569505.1 | -
AM3PA: Anhydrous-N-Acetylmuramyl-tripeptide amidase | 1,6-anhydrous-N-Acetylmuramyl-tripeptide + H2O -> L-alanine-D-glutamate-meso-2,6-diaminoheptanedioate + 1,6-anhydrous-N-Acetylmuramate | cytosol | - | WP_092568292.1 | -
MLTGY3pp: Murein lytic transglycosylase (murein3p3p) (periplasm) | Two linked disacharide tripeptide murein units (uncrosslinked, middle of chain) -> 2 N-Acetyl-D-glucosamine(anhydrous)N-Acetylmuramyl-tripeptide | periplasm | - | WP_092568310.1 or WP_092569655.1 or WP_092569959.1 or WP_092571178.1 | -